# Hormone signaling - Mustela putorius furo (domestic ferret)
KEGG pathway mpuf04081
Organism: Mustela putorius furo (domestic ferret) (Eukaryotes > Animals > Mammals > Carnivora)
The steps and any description are KEGG's general ones. This genome's genes are matched to them by orthology.
Class: Environmental Information Processing > Signaling molecules and interaction

Interactions and regulation (reference wiring, genes placed by orthology):
  TRH activates TRHR/101673047 [TRHR].
  TRHR/101673047 [TRHR] activates GNAQ group (GNAQ, GNA11, GNA14, GNA15, GNB1, GNB2, GNB3, GNB4, GNB5, GNG4, GNG5, GNG7, GNG11, GNG13, GNGT1).
  GNAQ group activates PLCB2 group (PLCB2, PLCB1, PLCB4, PLCB3).
  NPPA activates NPR1 and NPR3.
  NPR1 activates 3',5'-Cyclic GMP.
  3',5'-Cyclic GMP activates PRKG1/PRKG2.
  NPR3 activates GNAI1 group (GNAI1, GNAI2, GNAI3, GNAO1, GNB1, GNB2, GNB3, GNB4, GNB5, GNG4, GNG5, GNG7, GNG11, GNG13, GNGT1).
  GNAI1 group inhibits ADCY1 group (ADCY1, ADCY2, ADCY3, ADCY4, ADCY5, ADCY6, ADCY7, ADCY8, ADCY9).
  ADCY1 group activates 3',5'-Cyclic AMP.
  3',5'-Cyclic AMP activates PRKACA/PRKACB.
  Urodilatin activates NPR3 and NPR1.
  GHRH activates GHRHR.
  GHRHR activates GNAS group (GNAS, GNB1, GNB2, GNB3, GNB4, GNB5, GNG4, GNG5, GNG7, GNG11, GNG13, GNGT1, 106003427 [GNAS]).
  GNAS group activates ADCY1 group.
  SST activates SSTR1 group (SSTR1, SSTR2, SSTR3, SSTR4, SSTR5).
  SSTR1 group activates GNAI1 group.
  GNRH2/GNRH1 activates GNRHR/101687337 [GNRHR].
  GNRHR/101687337 [GNRHR] activates GNAQ group and GNAS group.
  CRH group (CRH, UCN, UCN2, UCN3) activates CRHR1/CRHR2.
  CRHR1/CRHR2 activates GNAQ group, GNAI1 group and GNAS group.
  NPPB activates NPR1 and NPR3.
  NPPC activates NPR2 and NPR3.
  NPR2 activates 3',5'-Cyclic GMP.
  L-Noradrenaline/L-Adrenaline activates ADRA1A/ADRA1B/ADRA1D, ADRA2A/ADRA2B and ADRB2/GOT1L1.
  ADRB2/GOT1L1 activates GNAS group and GNAI1 group.
  ADRA2A/ADRA2B activates GNAI1 group.
  ADRA1A/ADRA1B/ADRA1D activates GNAQ group.
  HCRT activates HCRTR1/HCRTR2.
  HCRTR1/HCRTR2 activates GNAQ group and GNAS group.
  PRLHR activates GNAQ group and GNAI1 group.
  AGT activates AGTR1 and AGTR2.
  AGTR2 activates GNAI1 group.
  GNAI1 group activates NOS1.
  AGTR1 activates GNAQ group.
  HAMP inhibits SLC40A1.
  Dopamine activates DRD1/DRD5, DRD2/DRD3/DRD4 and the complex of DRD1 + DRD2.
  DRD2/DRD3/DRD4 activates GNAI1 group.
  DRD1/DRD5 activates GNAS group.
  DRD1 activates GNAQ group.
  DRD1 binds DRD2.
  PMCH activates MCHR1/MCHR2.
  MCHR1/MCHR2 activates GNAQ group and GNAI1 group.
  OXT activates OXTR.
  OXTR activates GNAQ group.
  AVP activates AVPR1A/AVPR1B and AVPR2.
  AVPR2 activates GNAQ group.
  AVPR1A/AVPR1B activates GNAS group.
  IGF1/IGF2 activates IGF1R.
  IGF1R activates IRS1 group (IRS1, IRS2, IRS4, 101671264 [IRS3]).
  IRS1 group activates PIK3CD group (PIK3CD, PIK3CB, PIK3CA, PIK3R2, PIK3R3, PIK3R1).
  INS activates INSR.
  INSR activates IRS1 group.
  GCG activates GCGR.
  GCGR activates GNAS group and GNAQ group.
  PENK/PDYN activates OPRD1 group (OPRD1, OPRK1, OPRM1, OPRL1).
  OPRD1 group activates GNAQ group and GNAI1 group.
  TSHB/CGA activates TSHR.
  TSHR activates GNAS group and GNAQ group.
  101692325 [GH] activates GHR.
  GHR activates JAK2.
  JAK2 activates STAT5A/STAT5B.
  beta-Endorphin activates OPRD1 group.
  EPO activates EPOR.
  EPOR activates JAK2.
  GHRL activates GHSR.
  GHSR activates GNAS group and GNAQ group.
  CALCR/RAMP2/RAMP3 activates GNAS group.
  FSHB/CGA activates FSHR.
  FSHR activates GNAS group.
  3',5'-Cyclic AMP activates RAPGEF3/RAPGEF4.
  LHB/CGA activates LHCGR.
  LHCGR activates GNAS group and GNAQ group.
  alpha-Melanotropin/beta-Melanotropin/gamma-Melanotropin activates MC1R group (MC1R, MC2R, MC3R, MC4R).
  MC1R group activates GNAS group, GNAI1 group and GNAQ group.
  Corticotropin activates MC1R group.
  GAST activates CCKBR.
  CCKBR activates GNAQ group and GNA12 group (GNA12, GNA13, GNB1, GNB2, GNB3, GNB4, GNB5, GNG4, GNG5, GNG7, GNG11, GNG13, GNGT1).
  GNA12 group activates RHOA.
  GUCA2A/GUCA2B activates GUCY2C.
  GUCY2C activates 3',5'-Cyclic GMP.
  CCK activates CCKAR/CCKBR.
  CCKAR/CCKBR activates GNAQ group and GNA12 group.
  GIP activates GIPR.
  GIPR activates GNAS group.
  PRL activates PRLR.
  PRLR activates JAK2.
  JAK2 activates STAT3/STAT5A/STAT5B.
  Triiodothyronine activates THRA/THRB.
  VIP activates VIPR1.
  VIPR1 activates GNAS group, GNAI1 group and GNAQ group.
  Glucagon-like peptide 1 activates GLP1R.
  GLP1R activates GNAS group and GNAQ group.
  101670905 [CALC]/101671405 [CALC] activates CALCR.
  CALCR activates GNAS group, GNAI1 group and GNAQ group.
  Triiodothyronine activates ITGAV/ITGB3/101690880 [ITGAV].
  ITGAV/ITGB3/101690880 [ITGAV] activates PLCB2 group and SRC.
  Thyroxine activates ITGAV/ITGB3/101690880 [ITGAV].
  Calcitonin gene-related peptide 1/Calcitonin gene-related peptide 2 activates CALCR.
  MLN activates MLNR.
  AMH activates AMHR2.
  AMHR2 activates SMAD1/SMAD5/SMAD9.
  AMHR2 binds ACVR1/BMPR1A/BMPR1B.
  SMAD1/SMAD5/SMAD9 activates SMAD4.
  Estradiol-17beta activates ESR1/ESR2 and GPER1.
  GPER1 activates GNAS group.
  ESR1/ESR2 activates SRC.
  SRC activates PIK3CD group.
  PTH activates PTH1R.
  PTH1R activates GNAQ group and GNAS group.
  PTHLH activates PTH1R.
  ADIPOQ activates ADIPOR2/ADIPOR1.
  ADIPOR2/ADIPOR1 activates APPL1.
  APPL1 activates STK11.
  LEP activates LEPR.
  LEPR activates JAK2.
  THPO activates MPL.
  MPL activates JAK2.

Genes:
  PIK3CD (101676567): phosphatidylinositol 4,5-bisphosphate 3-kinase catalytic subunit delta isoform isoform X1 [K00922; EC 2.7.1.153]
  PIK3CB (101681650): phosphatidylinositol 4,5-bisphosphate 3-kinase catalytic subunit beta isoform isoform X1 [K00922; EC 2.7.1.153]
  PIK3CA (101684443): phosphatidylinositol 4,5-bisphosphate 3-kinase catalytic subunit alpha isoform [K00922; EC 2.7.1.153]
  DIO1 (101687410): type I iodothyronine deiodinase [K01562; EC 1.21.99.4]
  PIK3R2 (101680399): phosphatidylinositol 3-kinase regulatory subunit beta [K02649]
  PIK3R3 (101683594): phosphoinositide-3-kinase regulatory subunit alpha/beta/delta [K02649]
  PIK3R1 (101683710): phosphatidylinositol 3-kinase regulatory subunit alpha isoform X1 [K02649]
  ADRA1A (101685495): alpha-1A adrenergic receptor isoform X1 [K04135]
  ADRA1B (101675037): alpha-1B adrenergic receptor [K04136]
  ADRA1D (101680940): alpha-1D adrenergic receptor [K04137]
  ADRA2A (101677041): adrenergic receptor alpha-2A [K04138]
  ADRA2B (101675382): adrenergic receptor alpha-2B [K04139]
  ADRB2 (101694145): beta-2 adrenergic receptor [K04142]
  GOT1L1 (101671853): adrenergic receptor beta-3 [K04143]
  DRD1 (101685627): D(1A) dopamine receptor [K04144]
  DRD2 (101676483): dopamine receptor D2 [K04145]
  DRD3 (101690016): dopamine receptor D3 [K04146]
  DRD4 (106004514): dopamine receptor D4 [K04147]
  AGTR1 (101685981): type-1 angiotensin II receptor [K04166]
  AGTR2 (101694530): angiotensin II receptor type 2 [K04167]
  CCKAR (101681283): cholecystokinin receptor type A [K04194]
  CCKBR (101682307): gastrin/cholecystokinin type B receptor isoform X1 [K04195]
  MC1R (106005929): melanocortin 1 receptor [K04199]
  MC2R (101676754): melanocortin 2 receptor [K04200]
  MC3R (101680896): melanocortin 3 receptor [K04201]
  MC4R (101670085): melanocortin 4 receptor [K04202]
  OPRD1 (101677899): delta-type opioid receptor [K04213]
  OPRK1 (101687004): kappa-type opioid receptor [K04214]
  OPRM1 (101682485): mu-type opioid receptor [K04215]
  OPRL1 (101680598): nociceptin receptor [K04216]
  SSTR1 (101685964): somatostatin receptor 1 [K04217]
  SSTR2 (101689104): somatostatin receptor 2 [K04218]
  SSTR3 (101675865): somatostatin receptor 3 [K04219]
  SSTR4 (101680363): somatostatin receptor 4 [K04220]
  SSTR5 (101675294): somatostatin receptor 5 [K04221]
  AVPR1A (101692668): vasopressin V1a receptor [K04226]
  AVPR1B (101675828): vasopressin V1b receptor [K04227]
  AVPR2 (101682703): arginine vasopressin receptor 2 [K04228]
  OXTR (101685126): oxytocin receptor [K04229]
  HCRTR1 (101690394): hypocretin (orexin) receptor 1 [K04238]
  HCRTR2 (101673834): hypocretin (orexin) receptor 2 [K04239]
  GPER1 (101688939): G-protein coupled estrogen receptor 1 [K04246]
  FSHR (101691036): follicle stimulating hormone receptor [K04247]
  LHCGR (101692518): lutropin-choriogonadotropic hormone receptor isoform X1 [K04248]
  TSHR (101683590): thyrotropin receptor [K04249]
  GNRHR (101673028): gonadotropin-releasing hormone receptor [K04280]
  101687337: gonadotropin-releasing hormone receptor [K04280]
  101673047: thyrotropin-releasing hormone receptor [K04282]
  TRHR (101674583): thyrotropin-releasing hormone receptor [K04282]
  GHSR (101675017): growth hormone secretagogue receptor [K04284]
  PRLHR (101693650): prolactin releasing hormone receptor [K04314]
  MCHR1 (101689102): melanin-concentrating hormone receptor 1 [K04320]
  PRKACA (101681986): cAMP-dependent protein kinase catalytic subunit alpha isoform X1 [K04345; EC 2.7.11.11]
  PRKACB (101692436): cAMP-dependent protein kinase catalytic subunit beta isoform X1 [K04345; EC 2.7.11.11]
  GNA12 (101677577): guanine nucleotide-binding protein subunit alpha-12 [K04346]
  RAPGEF4 (101683321): Rap guanine nucleotide exchange factor 4 [K04351]
  JAK2 (101671881): tyrosine-protein kinase JAK2 [K04447; EC 2.7.10.2]
  SMAD4 (101675099): mothers against decapentaplegic homolog 4 isoform X1 [K04501]
  RHOA (101679891): transforming protein RhoA [K04513]
  INS (101684928): insulin [K04526]
  INSR (101677072): insulin receptor isoform X2 [K04527; EC 2.7.10.1]
  GNAO1 (101677157): guanine nucleotide-binding protein G(o) subunit alpha isoform X1 [K04534]
  GNB1 (101690759): guanine nucleotide-binding protein G(I)/G(S)/G(T) subunit beta-1 [K04536]
  GNB2 (101678181): guanine nucleotide-binding protein G(I)/G(S)/G(T) subunit beta-2 [K04537]
  GNB4 (101685801): guanine nucleotide-binding protein subunit beta-4 [K04538]
  GNB5 (101680687): guanine nucleotide-binding protein subunit beta-5 [K04539]
  GNG4 (101688079): guanine nucleotide-binding protein G(I)/G(S)/G(O) subunit gamma-4 [K04541]
  GNG5 (101687979): guanine nucleotide-binding protein G(I)/G(S)/G(O) subunit gamma-5 [K04542]
  GNG7 (101677959): guanine nucleotide-binding protein G(I)/G(S)/G(O) subunit gamma-7 isoform X2 [K04543]
  GNG11 (101691468): guanine nucleotide-binding protein G(I)/G(S)/G(O) subunit gamma-11 [K04546]
  GNG13 (101676486): guanine nucleotide-binding protein G(I)/G(S)/G(O) subunit gamma-13 [K04547]
  GNGT1 (101691734): guanine nucleotide-binding protein G(T) subunit gamma-T1 [K04548]
  CALCR (101691315): calcitonin receptor [K04576]
  CRHR1 (101681992): corticotropin releasing hormone receptor 1 [K04578]
  CRHR2 (101683507): corticotropin releasing hormone receptor 2 [K04579]
  GIPR (101687086): gastric inhibitory polypeptide receptor [K04580]
  GLP1R (101680723): glucagon-like peptide 1 receptor [K04581]
  GCGR (101690234): glucagon receptor [K04583]
  GHRHR (101685551): growth hormone releasing hormone receptor [K04584]
  PTH1R (101682218): parathyroid hormone receptor 1 [K04585]
  VIPR1 (101670012): vasoactive intestinal peptide receptor 1 [K04589]
  GNAI1 (101674354): guanine nucleotide-binding protein G(i) subunit alpha-1 isoform X1 [K04630]
  GNAI2 (101687914): guanine nucleotide-binding protein G(i) subunit alpha-2 [K04630]
  GNAI3 (101691741): guanine nucleotide-binding protein G(k) subunit alpha [K04630]
  GNAS (101694142): guanine nucleotide-binding protein G(s) subunit alpha [K04632]
  106003427: guanine nucleotide-binding protein G(s) subunit alpha [K04632]
  GNAQ (101674115): guanine nucleotide-binding protein G(q) subunit alpha isoform X1 [K04634]
  GNA11 (101681131): guanine nucleotide-binding protein subunit alpha-11 [K04635]
  GNA14 (101673258): guanine nucleotide-binding protein subunit alpha-14 [K04636]
  GNA15 (101687308): guanine nucleotide-binding protein subunit alpha-15 [K04637]
  GNA13 (101676878): guanine nucleotide-binding protein subunit alpha-13 [K04639]
  AMH (101673576): muellerian-inhibiting factor [K04665]
  AMHR2 (101679847): anti-Muellerian hormone type-2 receptor isoform X1 [K04672; EC 2.7.11.30]
  BMPR1A (101686321): bone morphogenetic protein receptor type-1A [K04673; EC 2.7.11.30]
  ACVR1 (101683615): activin receptor type-1 [K04675; EC 2.7.11.30]
  SMAD1 (101678475): mothers against decapentaplegic homolog 1 [K04676]
  STAT3 (101690716): signal transducer and activator of transcription 3 isoform X1 [K04692]
  MCHR2 (101693807): melanin-concentrating hormone receptor 2 [K05054]
  LEPR (101685830): leptin receptor [K05062]
  EPOR (101691851): erythropoietin receptor [K05079]
  GHR (101689245): growth hormone receptor [K05080]
  PRLR (101687260): prolactin receptor [K05081]
  MPL (101674356): thrombopoietin receptor [K05082]
  IGF1R (101681935): insulin-like growth factor 1 receptor [K05087; EC 2.7.10.1]
  CCK (101693200): cholecystokinin [K05226]
  POMC (101673639): proopiomelanocortin [K05228]
  PMCH (101679613): pro-melanin-concentrating hormone [K05229]
  SST (101675271): somatostatin [K05237]
  AVP (101670109): arginine vasopressin [K05242]
  OXT (101670418): oxytocin-neurophysin 1 [K05243]
  HCRT (101693729): hypocretin (orexin) neuropeptide [K05246]
  FSHB (101689508): follitropin subunit beta [K05250]
  TSHB (101694582): thyrotropin subunit beta [K05251]
  GNRH2 (101672225): gonadotropin-releasing hormone [K05252]
  GNRH1 (101688891): gonadotropin-releasing hormone [K05252]
  TRH (101672267): thyrotropin-releasing hormone [K05253]
  GHRL (101681457): ghrelin [K05254]
  CRH (101691115): corticotropin-releasing hormone [K05256]
  UCN2 (101670042): urocortin 2/3 [K05257]
  UCN3 (101679875): urocortin 2/3 [K05257]
  GIP (101674551): gastric inhibitory polypeptide [K05258]
  GCG (101673535): glucagon [K05259]
  GHRH (101672576): growth hormone-releasing hormone [K05260]
  PTH (101690921): parathyroid hormone [K05261]
  VIP (101693104): vasoactive intestinal peptide [K05264]
  MLN (101694373): motilin [K05265]
  MLNR (101685975): motilin receptor [K05266]
  LEP (101675771): leptin [K05424]
  EPO (101679299): LOW QUALITY PROTEIN: erythropoietin [K05437]
  101692325: growth hormone [K05438]
  PRL (101690481): prolactin [K05439]
  IGF1 (101680922): insulin-like growth factor I isoform X1 [K05459]
  THRA (101687930): thyroid hormone receptor alpha [K05547]
  SRC (106003305): proto-oncogene tyrosine-protein kinase Src isoform X1 [K05704; EC 2.7.10.2]
  DRD5 (101692594): D(1B) dopamine receptor [K05840]
  PLCB2 (101673753): 1-phosphatidylinositol 4,5-bisphosphate phosphodiesterase beta-2 isoform X1 [K05858; EC 3.1.4.11]
  PLCB1 (101678347): 1-phosphatidylinositol 4,5-bisphosphate phosphodiesterase beta-1 isoform X2 [K05858; EC 3.1.4.11]
  PLCB4 (101679345): 1-phosphatidylinositol 4,5-bisphosphate phosphodiesterase beta-4 isoform X1 [K05858; EC 3.1.4.11]
  PLCB3 (101687768): 1-phosphatidylinositol 4,5-bisphosphate phosphodiesterase beta-3 [K05858; EC 3.1.4.11]
  ITGAV (101681626): integrin alpha-V [K06487]
  101690880: LOW QUALITY PROTEIN: integrin alpha-V-like [K06487]
  ITGB3 (101683751): integrin beta-3 [K06493]
  THPO (101683620): thrombopoietin [K06854]
  IRS2 (101689279): insulin receptor substrate 2 [K07187]
  ADIPOQ (101672501): adiponectin [K07296]
  ADIPOR2 (101677285): adiponectin receptor [K07297]
  ADIPOR1 (101679481): adiponectin receptor [K07297]
  STK11 (101677390): serine/threonine-protein kinase STK11 [K07298; EC 2.7.11.1]
  PRKG1 (101687177): cGMP-dependent protein kinase 1 isoform X1 [K07376; EC 2.7.11.12]
  GNB3 (101682835): guanine nucleotide-binding protein G(I)/G(S)/G(T) subunit beta-3 [K07825]
  RAPGEF3 (101682435): Rap guanine nucleotide exchange factor 3 [K08014]
  ADCY1 (101676834): adenylate cyclase type 1 isoform X1 [K08041; EC 4.6.1.1]
  ADCY2 (101674868): LOW QUALITY PROTEIN: adenylate cyclase type 2 [K08042; EC 4.6.1.1]
  ADCY3 (101671296): adenylate cyclase type 3 isoform X1 [K08043; EC 4.6.1.1]
  ADCY4 (101676211): adenylate cyclase type 4 isoform X1 [K08044; EC 4.6.1.1]
  ADCY5 (101673819): adenylate cyclase type 5 [K08045; EC 4.6.1.1]
  ADCY6 (101676713): adenylate cyclase type 6 [K08046; EC 4.6.1.1]
  ADCY7 (101684190): adenylate cyclase type 7 isoform X1 [K08047; EC 4.6.1.1]
  ADCY8 (101693988): adenylate cyclase type 8 isoform X1 [K08048; EC 4.6.1.1]
  ADCY9 (101680942): adenylate cyclase type 9 [K08049; EC 4.6.1.1]
  SLC16A10 (101673668): monocarboxylate transporter 10 [K08187]
  SLC16A2 (101682795): monocarboxylate transporter 8 [K08231]
  THRB (101673177): thyroid hormone receptor beta isoform X1 [K08362]
  RAMP2 (101682762): receptor activity modifying protein 2 [K08448]
  RAMP3 (101677327): receptor activity modifying protein 3 [K08449]
  LHB (101684193): lutropin subunit beta [K08521]
  CGA (101673443): glycoprotein hormones alpha chain [K08522]
  ESR1 (101690352): estrogen receptor isoform X1 [K08550]
  ESR2 (101675440): estrogen receptor beta [K08551]
  APPL1 (101678697): DCC-interacting protein 13-alpha [K08733]
  SLCO1C1 (101690938): solute carrier organic anion transporter family member 1C1 isoform X1 [K08747]
  AGT (101675397): angiotensinogen [K09821]
  STAT5A (101691575): signal transducer and activator of transcription 5A isoform X1 [K11223]
  STAT5B (101692423): signal transducer and activator of transcription 5B isoform X2 [K11224]
  GUCY2C (101680691): heat-stable enterotoxin receptor [K12320; EC 4.6.1.2]
  NPR1 (101689229): atrial natriuretic peptide receptor 1 isoform X2 [K12323; EC 4.6.1.2]
  NPR2 (101687306): atrial natriuretic peptide receptor 2 isoform X1 [K12324; EC 4.6.1.2]
  NPR3 (101670259): atrial natriuretic peptide clearance receptor [K12325]
  101670905: calcitonin receptor-stimulating peptide 2-like [K12332]
  101671405: calcitonin [K12332]
  NPPA (101693245): natriuretic peptide A [K12334]
  NPPB (101692955): natriuretic peptide B [K12335]
  NPPC (101681038): natriuretic peptide C [K12336]
  NOS1 (101692439): nitric oxide synthase, brain isoform X1 [K13240; EC 1.14.13.39]
  BMPR1B (101680784): bone morphogenetic protein receptor type-1B isoform X1 [K13578; EC 2.7.11.30]
  GAST (101678042): gastrin [K13768]
  IGF2 (101683091): insulin-like growth factor II isoform X1 [K13769]
  SLC40A1 (101674083): solute carrier family 40 member 1 isoform X1 [K14685]
  HEPHL1 (101677952): hephaestin-like protein 1 [K14735; EC 1.16.3.1]
  HEPH (101684356): hephaestin [K14735; EC 1.16.3.1]
  PDYN (101676977): proenkephalin-B [K15840]
  IRS1 (101684695): insulin receptor substrate 1 [K16172]
  SMAD5 (101687381): mothers against decapentaplegic homolog 5 [K16790]
  SMAD9 (101678637): mothers against decapentaplegic homolog 9 [K16791]
  101671264: insulin receptor substrate 3 [K17445]
  IRS4 (101680131): insulin receptor substrate 4 isoform X1 [K17446]
  DIO2 (101684270): LOW QUALITY PROTEIN: type II iodothyronine deiodinase [K17904; EC 1.21.99.4]
  PENK (101677547): proenkephalin-A [K18832]
  PRKG2 (101673181): cGMP-dependent protein kinase 2 isoform X1 [K19477; EC 2.7.11.12]
  PTHLH (101681346): parathyroid hormone-related hormone [K22608]
  HAMP (101683016): hepcidin [K23106]
  UCN (101679221): urocortin [K23142]
  GUCA2A (101687460): guanylate cyclase activator 2 [K25556]
  GUCA2B (101691173): guanylate cyclase activator 2 [K25556]
